Organism: Oryza glumaepatula
Source: PlantRegMap (part 4 of 5)
Method: promoter scan with the factor's binding motif, no further support

Genes with the motif in their promoter, continued:
OGLUM06G20460, OGLUM06G20470, OGLUM06G20570, OGLUM06G20580, OGLUM06G20610, OGLUM06G20810, OGLUM06G20820, OGLUM06G20830, OGLUM06G21010, OGLUM06G21030, OGLUM06G21040, OGLUM06G21060, OGLUM06G21070, OGLUM06G21090, OGLUM06G21130, OGLUM06G21230, OGLUM06G21260, OGLUM06G21280, OGLUM06G21370, OGLUM06G21380, OGLUM06G21400, OGLUM06G21460, OGLUM06G21470, OGLUM06G21500, OGLUM06G21620,
OGLUM06G21650, OGLUM06G21750, OGLUM06G21870, OGLUM06G21890, OGLUM06G21920, OGLUM06G22030, OGLUM06G22040, OGLUM06G22070, OGLUM06G22080, OGLUM06G22110, OGLUM06G22120, OGLUM06G22170, OGLUM06G22260, OGLUM06G22290, OGLUM06G22320, OGLUM06G22340, OGLUM06G22360, OGLUM06G22390, OGLUM06G22400, OGLUM06G22460, OGLUM06G22480, OGLUM06G22510, OGLUM06G22520, OGLUM06G22530, OGLUM06G22560,
OGLUM06G22600, OGLUM06G22640, OGLUM06G22650, OGLUM06G22660, OGLUM06G22800, OGLUM06G22810, OGLUM06G22900, OGLUM06G22940, OGLUM06G22970, OGLUM06G22980, OGLUM06G23020, OGLUM06G23030, OGLUM06G23040, OGLUM06G23050, OGLUM06G23060, OGLUM06G23070, OGLUM06G23080, OGLUM06G23110, OGLUM06G23120, OGLUM06G23180, OGLUM06G23190, OGLUM06G23200, OGLUM06G23220, OGLUM06G23230, OGLUM06G23240,
OGLUM06G23260, OGLUM06G23320, OGLUM06G23370, OGLUM06G23400, OGLUM06G23440, OGLUM06G23510, OGLUM06G23570, OGLUM06G23590, OGLUM06G23610, OGLUM06G23640, OGLUM06G23650, OGLUM06G23720, OGLUM06G23730, OGLUM06G23780, OGLUM06G23800, OGLUM06G23820, OGLUM06G23850, OGLUM06G23860, OGLUM06G23920, OGLUM06G24000, OGLUM06G24010, OGLUM06G24080, OGLUM06G24150, OGLUM06G24160, OGLUM06G24180,
OGLUM06G24210, OGLUM06G24240, OGLUM06G24250, OGLUM06G24320, OGLUM06G24460, OGLUM06G24470, OGLUM06G24500, OGLUM06G24540, OGLUM06G24560, OGLUM06G24570, OGLUM06G24590, OGLUM06G24620, OGLUM06G24630, OGLUM06G24660, OGLUM06G24670, OGLUM06G24700, OGLUM06G24760, OGLUM06G24770, OGLUM06G24780, OGLUM06G24820, OGLUM06G25070, OGLUM06G25100, OGLUM06G25120, OGLUM06G25130, OGLUM06G25140,
OGLUM06G25150, OGLUM06G25220, OGLUM06G25270, OGLUM06G25280, OGLUM06G25300, OGLUM06G25340, OGLUM06G25380, OGLUM06G25390, OGLUM06G25490, OGLUM06G25500, OGLUM06G25520, OGLUM06G25540, OGLUM06G25580, OGLUM06G25600, OGLUM06G25620, OGLUM06G25640, OGLUM06G25700, OGLUM06G25730, OGLUM06G25940, OGLUM06G25980, OGLUM06G26010, OGLUM06G26020, OGLUM06G26040, OGLUM06G26060, OGLUM06G26070,
OGLUM06G26090, OGLUM06G26120, OGLUM06G26140, OGLUM06G26150, OGLUM06G26170, OGLUM06G26300, OGLUM06G26330, OGLUM06G26340, OGLUM06G26370, OGLUM06G26400, OGLUM06G26420, OGLUM06G26450, OGLUM06G26510, OGLUM06G26540, OGLUM06G26580, OGLUM06G26630, OGLUM06G26640, OGLUM06G26660, OGLUM06G26710, OGLUM06G26800, OGLUM06G26810, OGLUM06G26870, OGLUM06G26880, OGLUM06G26890, OGLUM06G26910,
OGLUM06G26950, OGLUM06G26970, OGLUM06G27130, OGLUM06G27140, OGLUM06G27170, OGLUM06G27180, OGLUM06G27270, OGLUM06G27350, OGLUM06G27380, OGLUM06G27400, OGLUM06G27420, OGLUM06G27520, OGLUM06G27530, OGLUM06G27560, OGLUM06G27600, OGLUM06G27610, OGLUM06G27670, OGLUM06G27700, OGLUM06G27720, OGLUM06G27730, OGLUM06G27750, OGLUM06G27770, OGLUM06G27820, OGLUM06G27840, OGLUM06G27860,
OGLUM06G27870, OGLUM06G27910, OGLUM06G27920, OGLUM06G27980, OGLUM06G28080, OGLUM06G28090, OGLUM06G28130, OGLUM06G28140, OGLUM06G28180, OGLUM06G28230, OGLUM06G28240, OGLUM06G28260, OGLUM06G28290, OGLUM06G28300, OGLUM06G28370, OGLUM06G28390, OGLUM06G28400, OGLUM06G28420, OGLUM06G28440, OGLUM06G28520, OGLUM06G28540, OGLUM06G28590, OGLUM06G28600, OGLUM06G28620, OGLUM06G28670,
OGLUM06G28700, OGLUM06G28740, OGLUM06G28780, OGLUM06G28790, OGLUM06G28810, OGLUM06G28850, OGLUM06G28860, OGLUM06G28890, OGLUM06G28920, OGLUM06G28930, OGLUM06G28970, OGLUM06G29050, OGLUM06G29100, OGLUM06G29110, OGLUM06G29130, OGLUM06G29150, OGLUM06G29160, OGLUM06G29210, OGLUM06G29230, OGLUM06G29270, OGLUM06G29290, OGLUM06G29320, OGLUM06G29340, OGLUM06G29370, OGLUM06G29410,
OGLUM06G29530, OGLUM06G29550, OGLUM06G29560, OGLUM06G29610, OGLUM06G29630, OGLUM06G29650, OGLUM06G29680, OGLUM06G29700, OGLUM06G29720, OGLUM06G29770, OGLUM06G29800, OGLUM07G00020, OGLUM07G00120, OGLUM07G00130, OGLUM07G00140, OGLUM07G00260, OGLUM07G00310, OGLUM07G00330, OGLUM07G00360, OGLUM07G00370, OGLUM07G00380, OGLUM07G00500, OGLUM07G00570, OGLUM07G00680, OGLUM07G00850,
OGLUM07G00860, OGLUM07G00890, OGLUM07G00930, OGLUM07G00940, OGLUM07G01020, OGLUM07G01050, OGLUM07G01120, OGLUM07G01190, OGLUM07G01200, OGLUM07G01210, OGLUM07G01290, OGLUM07G01320, OGLUM07G01330, OGLUM07G01340, OGLUM07G01360, OGLUM07G01370, OGLUM07G01380, OGLUM07G01440, OGLUM07G01450, OGLUM07G01520, OGLUM07G01530, OGLUM07G01540, OGLUM07G01570, OGLUM07G01620, OGLUM07G01710,
OGLUM07G01730, OGLUM07G01770, OGLUM07G01900, OGLUM07G01930, OGLUM07G02030, OGLUM07G02140, OGLUM07G02150, OGLUM07G02210, OGLUM07G02250, OGLUM07G02270, OGLUM07G02300, OGLUM07G02400, OGLUM07G02420, OGLUM07G02430, OGLUM07G02440, OGLUM07G02530, OGLUM07G02560, OGLUM07G02580, OGLUM07G02620, OGLUM07G02630, OGLUM07G02640, OGLUM07G02650, OGLUM07G02660, OGLUM07G02670, OGLUM07G02680,
OGLUM07G02690, OGLUM07G02740, OGLUM07G02750, OGLUM07G02800, OGLUM07G02820, OGLUM07G02830, OGLUM07G02860, OGLUM07G02970, OGLUM07G02980, OGLUM07G03050, OGLUM07G03080, OGLUM07G03090, OGLUM07G03160, OGLUM07G03170, OGLUM07G03230, OGLUM07G03240, OGLUM07G03250, OGLUM07G03280, OGLUM07G03390, OGLUM07G03400, OGLUM07G03460, OGLUM07G03500, OGLUM07G03550, OGLUM07G03570, OGLUM07G03600,
OGLUM07G03620, OGLUM07G03700, OGLUM07G03730, OGLUM07G03880, OGLUM07G03890, OGLUM07G03960, OGLUM07G03980, OGLUM07G04000, OGLUM07G04020, OGLUM07G04090, OGLUM07G04120, OGLUM07G04130, OGLUM07G04150, OGLUM07G04240, OGLUM07G04290, OGLUM07G04300, OGLUM07G04350, OGLUM07G04360, OGLUM07G04390, OGLUM07G04420, OGLUM07G04430, OGLUM07G04510, OGLUM07G04520, OGLUM07G04550, OGLUM07G04570,
OGLUM07G04590, OGLUM07G04620, OGLUM07G04640, OGLUM07G04660, OGLUM07G04670, OGLUM07G04750, OGLUM07G04760, OGLUM07G04770, OGLUM07G04830, OGLUM07G04840, OGLUM07G04870, OGLUM07G04910, OGLUM07G04950, OGLUM07G04970, OGLUM07G05040, OGLUM07G05060, OGLUM07G05110, OGLUM07G05220, OGLUM07G05260, OGLUM07G05350, OGLUM07G05380, OGLUM07G05430, OGLUM07G05440, OGLUM07G05470, OGLUM07G05510,
OGLUM07G05530, OGLUM07G05570, OGLUM07G05580, OGLUM07G05680, OGLUM07G05720, OGLUM07G05750, OGLUM07G05770, OGLUM07G05810, OGLUM07G05820, OGLUM07G05900, OGLUM07G05960, OGLUM07G06030, OGLUM07G06060, OGLUM07G06080, OGLUM07G06090, OGLUM07G06100, OGLUM07G06150, OGLUM07G06170, OGLUM07G06200, OGLUM07G06260, OGLUM07G06270, OGLUM07G06280, OGLUM07G06310, OGLUM07G06320, OGLUM07G06330,
OGLUM07G06360, OGLUM07G06370, OGLUM07G06380, OGLUM07G06430, OGLUM07G06480, OGLUM07G06560, OGLUM07G06580, OGLUM07G06620, OGLUM07G06630, OGLUM07G06650, OGLUM07G06670, OGLUM07G06700, OGLUM07G06770, OGLUM07G06830, OGLUM07G06840, OGLUM07G06850, OGLUM07G06860, OGLUM07G06870, OGLUM07G06880, OGLUM07G06920, OGLUM07G06980, OGLUM07G07010, OGLUM07G07120, OGLUM07G07130, OGLUM07G07220,
OGLUM07G07260, OGLUM07G07270, OGLUM07G07280, OGLUM07G07310, OGLUM07G07410, OGLUM07G07430, OGLUM07G07510, OGLUM07G07580, OGLUM07G07590, OGLUM07G07610, OGLUM07G07640, OGLUM07G07670, OGLUM07G07700, OGLUM07G07730, OGLUM07G07740, OGLUM07G07770, OGLUM07G07800, OGLUM07G07840, OGLUM07G07850, OGLUM07G07860, OGLUM07G07900, OGLUM07G07970, OGLUM07G07980, OGLUM07G08020, OGLUM07G08070,
OGLUM07G08090, OGLUM07G08100, OGLUM07G08110, OGLUM07G08240, OGLUM07G08250, OGLUM07G08330, OGLUM07G08410, OGLUM07G08470, OGLUM07G08640, OGLUM07G08720, OGLUM07G08730, OGLUM07G08790, OGLUM07G08820, OGLUM07G08870, OGLUM07G08930, OGLUM07G09020, OGLUM07G09030, OGLUM07G09040, OGLUM07G09090, OGLUM07G09140, OGLUM07G09160, OGLUM07G09170, OGLUM07G09180, OGLUM07G09200, OGLUM07G09210,
OGLUM07G09250, OGLUM07G09310, OGLUM07G09350, OGLUM07G09380, OGLUM07G09440, OGLUM07G09470, OGLUM07G09500, OGLUM07G09560, OGLUM07G09660, OGLUM07G09740, OGLUM07G09750, OGLUM07G09800, OGLUM07G09810, OGLUM07G09820, OGLUM07G09870, OGLUM07G09930, OGLUM07G10080, OGLUM07G10110, OGLUM07G10120, OGLUM07G10150, OGLUM07G10200, OGLUM07G10250, OGLUM07G10270, OGLUM07G10280, OGLUM07G10290,
OGLUM07G10310, OGLUM07G10350, OGLUM07G10360, OGLUM07G10370, OGLUM07G10390, OGLUM07G10410, OGLUM07G10430, OGLUM07G10470, OGLUM07G10510, OGLUM07G10580, OGLUM07G10620, OGLUM07G10660, OGLUM07G10670, OGLUM07G10690, OGLUM07G10720, OGLUM07G10830, OGLUM07G10850, OGLUM07G11010, OGLUM07G11020, OGLUM07G11110, OGLUM07G11130, OGLUM07G11210, OGLUM07G11300, OGLUM07G11410, OGLUM07G11500,
OGLUM07G11520, OGLUM07G11540, OGLUM07G11560, OGLUM07G11610, OGLUM07G11720, OGLUM07G11740, OGLUM07G11750, OGLUM07G11770, OGLUM07G11790, OGLUM07G11860, OGLUM07G11870, OGLUM07G11890, OGLUM07G12010, OGLUM07G12060, OGLUM07G12210, OGLUM07G12250, OGLUM07G12320, OGLUM07G12380, OGLUM07G12410, OGLUM07G12420, OGLUM07G12520, OGLUM07G12530, OGLUM07G12580, OGLUM07G12730, OGLUM07G12740,
OGLUM07G12850, OGLUM07G12860, OGLUM07G12890, OGLUM07G12920, OGLUM07G12970, OGLUM07G13000, OGLUM07G13050, OGLUM07G13130, OGLUM07G13150, OGLUM07G13170, OGLUM07G13230, OGLUM07G13250, OGLUM07G13280, OGLUM07G13340, OGLUM07G13360, OGLUM07G13420, OGLUM07G13570, OGLUM07G13580, OGLUM07G13590, OGLUM07G13600, OGLUM07G13630, OGLUM07G13670, OGLUM07G13680, OGLUM07G13690, OGLUM07G13700,
OGLUM07G13810, OGLUM07G13820, OGLUM07G13840, OGLUM07G13910, OGLUM07G14050, OGLUM07G14060, OGLUM07G14080, OGLUM07G14090, OGLUM07G14130, OGLUM07G14170, OGLUM07G14220, OGLUM07G14340, OGLUM07G14350, OGLUM07G14370, OGLUM07G14380, OGLUM07G14390, OGLUM07G14440, OGLUM07G14460, OGLUM07G14470, OGLUM07G14520, OGLUM07G14550, OGLUM07G14660, OGLUM07G14670, OGLUM07G14710, OGLUM07G14760,
OGLUM07G14830, OGLUM07G14910, OGLUM07G14960, OGLUM07G14970, OGLUM07G14980, OGLUM07G15070, OGLUM07G15220, OGLUM07G15240, OGLUM07G15250, OGLUM07G15290, OGLUM07G15340, OGLUM07G15360, OGLUM07G15370, OGLUM07G15380, OGLUM07G15390, OGLUM07G15420, OGLUM07G15440, OGLUM07G15460, OGLUM07G15490, OGLUM07G15560, OGLUM07G15570, OGLUM07G15580, OGLUM07G15620, OGLUM07G15630, OGLUM07G15670,
OGLUM07G15700, OGLUM07G15740, OGLUM07G15760, OGLUM07G15780, OGLUM07G15810, OGLUM07G15820, OGLUM07G15830, OGLUM07G15840, OGLUM07G15870, OGLUM07G15960, OGLUM07G15970, OGLUM07G15990, OGLUM07G16010, OGLUM07G16020, OGLUM07G16080, OGLUM07G16120, OGLUM07G16130, OGLUM07G16150, OGLUM07G16260, OGLUM07G16390, OGLUM07G16580, OGLUM07G16730, OGLUM07G16860, OGLUM07G16870, OGLUM07G16930,
OGLUM07G17190, OGLUM07G17210, OGLUM07G17260, OGLUM07G17270, OGLUM07G17300, OGLUM07G17360, OGLUM07G17380, OGLUM07G17410, OGLUM07G17460, OGLUM07G17490, OGLUM07G17530, OGLUM07G17540, OGLUM07G17670, OGLUM07G17810, OGLUM07G17850, OGLUM07G17870, OGLUM07G17890, OGLUM07G17930, OGLUM07G17970, OGLUM07G18030, OGLUM07G18040, OGLUM07G18090, OGLUM07G18110, OGLUM07G18130, OGLUM07G18170,
OGLUM07G18220, OGLUM07G18230, OGLUM07G18270, OGLUM07G18280, OGLUM07G18290, OGLUM07G18350, OGLUM07G18390, OGLUM07G18420, OGLUM07G18440, OGLUM07G18540, OGLUM07G18600, OGLUM07G18630, OGLUM07G18660, OGLUM07G18680, OGLUM07G18700, OGLUM07G18750, OGLUM07G18780, OGLUM07G18840, OGLUM07G18850, OGLUM07G18910, OGLUM07G18920, OGLUM07G18930, OGLUM07G18960, OGLUM07G19000, OGLUM07G19060,
OGLUM07G19200, OGLUM07G19210, OGLUM07G19230, OGLUM07G19260, OGLUM07G19330, OGLUM07G19350, OGLUM07G19370, OGLUM07G19400, OGLUM07G19410, OGLUM07G19500, OGLUM07G19580, OGLUM07G19590, OGLUM07G19730, OGLUM07G19740, OGLUM07G19850, OGLUM07G19980, OGLUM07G20040, OGLUM07G20060, OGLUM07G20070, OGLUM07G20090, OGLUM07G20120, OGLUM07G20130, OGLUM07G20140, OGLUM07G20180, OGLUM07G20200,
OGLUM07G20220, OGLUM07G20230, OGLUM07G20300, OGLUM07G20340, OGLUM07G20350, OGLUM07G20410, OGLUM07G20450, OGLUM07G20560, OGLUM07G20600, OGLUM07G20630, OGLUM07G20650, OGLUM07G20660, OGLUM07G20710, OGLUM07G20730, OGLUM07G20780, OGLUM07G20800, OGLUM07G20810, OGLUM07G20910, OGLUM07G20960, OGLUM07G20970, OGLUM07G21070, OGLUM07G21170, OGLUM07G21190, OGLUM07G21220, OGLUM07G21230,
OGLUM07G21260, OGLUM07G21310, OGLUM07G21380, OGLUM07G21400, OGLUM07G21460, OGLUM07G21490, OGLUM07G21520, OGLUM07G21560, OGLUM07G21580, OGLUM07G21660, OGLUM07G21690, OGLUM07G21820, OGLUM07G21840, OGLUM07G21850, OGLUM07G21860, OGLUM07G22040, OGLUM07G22060, OGLUM07G22120, OGLUM07G22130, OGLUM07G22160, OGLUM07G22220, OGLUM07G22230, OGLUM07G22240, OGLUM07G22340, OGLUM07G22410,
OGLUM07G22450, OGLUM07G22510, OGLUM07G22570, OGLUM07G22610, OGLUM07G22630, OGLUM07G22640, OGLUM07G22650, OGLUM07G22660, OGLUM07G22690, OGLUM07G22740, OGLUM07G22760, OGLUM07G22780, OGLUM07G22800, OGLUM07G22810, OGLUM07G22840, OGLUM07G22850, OGLUM07G22860, OGLUM07G22890, OGLUM07G22910, OGLUM07G22950, OGLUM07G23000, OGLUM07G23010, OGLUM07G23020, OGLUM07G23060, OGLUM07G23100,
OGLUM07G23130, OGLUM07G23230, OGLUM07G23260, OGLUM07G23270, OGLUM07G23300, OGLUM07G23340, OGLUM07G23350, OGLUM07G23360, OGLUM07G23430, OGLUM07G23480, OGLUM07G23520, OGLUM07G23530, OGLUM07G23540, OGLUM07G23550, OGLUM07G23610, OGLUM07G23620, OGLUM07G23630, OGLUM07G23650, OGLUM07G23710, OGLUM07G23910, OGLUM07G23960, OGLUM07G24090, OGLUM07G24170, OGLUM07G24200, OGLUM07G24220,
OGLUM07G24240, OGLUM07G24250, OGLUM07G24260, OGLUM07G24300, OGLUM07G24340, OGLUM07G24400, OGLUM07G24450, OGLUM07G24470, OGLUM07G24480, OGLUM07G24490, OGLUM07G24510, OGLUM07G24530, OGLUM07G24570, OGLUM07G24580, OGLUM07G24770, OGLUM07G24780, OGLUM07G24870, OGLUM07G24950, OGLUM07G24980, OGLUM07G25000, OGLUM07G25010, OGLUM07G25020, OGLUM07G25040, OGLUM07G25050, OGLUM07G25060,
OGLUM07G25070, OGLUM07G25080, OGLUM07G25090, OGLUM07G25120, OGLUM07G25160, OGLUM07G25190, OGLUM07G25200, OGLUM07G25220, OGLUM07G25240, OGLUM07G25270, OGLUM07G25280, OGLUM07G25290, OGLUM07G25310, OGLUM07G25350, OGLUM07G25360, OGLUM07G25400, OGLUM07G25590, OGLUM07G25650, OGLUM07G25670, OGLUM07G25810, OGLUM07G25910, OGLUM07G26120, OGLUM07G26160, OGLUM07G26170, OGLUM07G26300,
OGLUM07G26380, OGLUM07G26410, OGLUM07G26420, OGLUM07G26430, OGLUM07G26450, OGLUM07G26460, OGLUM07G26500, OGLUM07G26510, OGLUM07G26530, OGLUM07G26710, OGLUM07G26730, OGLUM07G26740, OGLUM07G26820, OGLUM07G26830, OGLUM07G26890, OGLUM07G26990, OGLUM07G27060, OGLUM07G27080, OGLUM07G27120, OGLUM07G27190, OGLUM07G27240, OGLUM07G27250, OGLUM07G27270, OGLUM07G27280, OGLUM08G00080,
OGLUM08G00110, OGLUM08G00120, OGLUM08G00140, OGLUM08G00210, OGLUM08G00250, OGLUM08G00290, OGLUM08G00330, OGLUM08G00360, OGLUM08G00570, OGLUM08G00600, OGLUM08G00620, OGLUM08G00710, OGLUM08G00790, OGLUM08G00800, OGLUM08G00820, OGLUM08G00830, OGLUM08G00850, OGLUM08G00930, OGLUM08G00950, OGLUM08G00960, OGLUM08G01000, OGLUM08G01030, OGLUM08G01080, OGLUM08G01090, OGLUM08G01100,
OGLUM08G01210, OGLUM08G01220, OGLUM08G01260, OGLUM08G01270, OGLUM08G01330, OGLUM08G01340, OGLUM08G01370, OGLUM08G01380, OGLUM08G01400, OGLUM08G01450, OGLUM08G01470, OGLUM08G01520, OGLUM08G01530, OGLUM08G01570, OGLUM08G01590, OGLUM08G01600, OGLUM08G01620, OGLUM08G01640, OGLUM08G01790, OGLUM08G01810, OGLUM08G01820, OGLUM08G01870, OGLUM08G01880, OGLUM08G01930, OGLUM08G01940,
OGLUM08G01970, OGLUM08G02070, OGLUM08G02240, OGLUM08G02310, OGLUM08G02320, OGLUM08G02340, OGLUM08G02380, OGLUM08G02390, OGLUM08G02420, OGLUM08G02470, OGLUM08G02480, OGLUM08G02560, OGLUM08G02590, OGLUM08G02640, OGLUM08G02730, OGLUM08G02740, OGLUM08G02750, OGLUM08G02770, OGLUM08G02790, OGLUM08G02810, OGLUM08G02900, OGLUM08G03050, OGLUM08G03140, OGLUM08G03150, OGLUM08G03210,
OGLUM08G03220, OGLUM08G03250, OGLUM08G03260, OGLUM08G03290, OGLUM08G03330, OGLUM08G03350, OGLUM08G03380, OGLUM08G03400, OGLUM08G03430, OGLUM08G03440, OGLUM08G03480, OGLUM08G03510, OGLUM08G03530, OGLUM08G03540, OGLUM08G03570, OGLUM08G03580, OGLUM08G03590, OGLUM08G03600, OGLUM08G03630, OGLUM08G03640, OGLUM08G03650, OGLUM08G03670, OGLUM08G03680, OGLUM08G03720, OGLUM08G03730,
OGLUM08G03760, OGLUM08G03890, OGLUM08G03900, OGLUM08G03910, OGLUM08G03920, OGLUM08G03930, OGLUM08G03980, OGLUM08G03990, OGLUM08G04040, OGLUM08G04050, OGLUM08G04070, OGLUM08G04110, OGLUM08G04130, OGLUM08G04140, OGLUM08G04160, OGLUM08G04180, OGLUM08G04220, OGLUM08G04290, OGLUM08G04310, OGLUM08G04360, OGLUM08G04400, OGLUM08G04410, OGLUM08G04470, OGLUM08G04480, OGLUM08G04550,
OGLUM08G04580, OGLUM08G04590, OGLUM08G04600, OGLUM08G04620, OGLUM08G04710, OGLUM08G04800, OGLUM08G04810, OGLUM08G04850, OGLUM08G04870, OGLUM08G04890, OGLUM08G04990, OGLUM08G05020, OGLUM08G05100, OGLUM08G05150, OGLUM08G05350, OGLUM08G05380, OGLUM08G05470, OGLUM08G05520, OGLUM08G05570, OGLUM08G05660, OGLUM08G05680, OGLUM08G05690, OGLUM08G05730, OGLUM08G05740, OGLUM08G05750,
OGLUM08G05760, OGLUM08G05790, OGLUM08G05800, OGLUM08G05850, OGLUM08G05890, OGLUM08G05970, OGLUM08G06010, OGLUM08G06020, OGLUM08G06150, OGLUM08G06170, OGLUM08G06290, OGLUM08G06360, OGLUM08G06380, OGLUM08G06400, OGLUM08G06470, OGLUM08G06530, OGLUM08G06550, OGLUM08G06610, OGLUM08G06720, OGLUM08G06730, OGLUM08G06760, OGLUM08G06970, OGLUM08G07020, OGLUM08G07060, OGLUM08G07070,
OGLUM08G07130, OGLUM08G07190, OGLUM08G07220, OGLUM08G07260, OGLUM08G07280, OGLUM08G07370, OGLUM08G07380, OGLUM08G07510, OGLUM08G07540, OGLUM08G07640, OGLUM08G07660, OGLUM08G07670, OGLUM08G07720, OGLUM08G07730, OGLUM08G07760, OGLUM08G07780, OGLUM08G07790, OGLUM08G07800, OGLUM08G07830, OGLUM08G07880, OGLUM08G08000, OGLUM08G08050, OGLUM08G08090, OGLUM08G08100, OGLUM08G08150,
OGLUM08G08230, OGLUM08G08250, OGLUM08G08280, OGLUM08G08310, OGLUM08G08390, OGLUM08G08430, OGLUM08G08460, OGLUM08G08480, OGLUM08G08580, OGLUM08G08600, OGLUM08G08610, OGLUM08G08650, OGLUM08G08660, OGLUM08G08740, OGLUM08G08790, OGLUM08G08800, OGLUM08G08830, OGLUM08G08840, OGLUM08G08850, OGLUM08G08890, OGLUM08G08910, OGLUM08G08930, OGLUM08G08940, OGLUM08G08980, OGLUM08G09030,
OGLUM08G09070, OGLUM08G09100, OGLUM08G09120, OGLUM08G09150, OGLUM08G09160, OGLUM08G09200, OGLUM08G09210, OGLUM08G09240, OGLUM08G09260, OGLUM08G09280, OGLUM08G09290, OGLUM08G09380, OGLUM08G09480, OGLUM08G09540, OGLUM08G09550, OGLUM08G09560, OGLUM08G09600, OGLUM08G09610, OGLUM08G09680, OGLUM08G09710, OGLUM08G09720, OGLUM08G09790, OGLUM08G09870, OGLUM08G09960, OGLUM08G09970,
OGLUM08G09980, OGLUM08G10030, OGLUM08G10170, OGLUM08G10250, OGLUM08G10260, OGLUM08G10290, OGLUM08G10300, OGLUM08G10370, OGLUM08G10410, OGLUM08G10500, OGLUM08G10530, OGLUM08G10560, OGLUM08G10620, OGLUM08G10640, OGLUM08G10650, OGLUM08G10660, OGLUM08G10670, OGLUM08G10730, OGLUM08G10740, OGLUM08G10760, OGLUM08G10840, OGLUM08G10870, OGLUM08G10970, OGLUM08G11000, OGLUM08G11010,
OGLUM08G11160, OGLUM08G11230, OGLUM08G11330, OGLUM08G11400, OGLUM08G11410, OGLUM08G11440, OGLUM08G11450, OGLUM08G11540, OGLUM08G11570, OGLUM08G11590, OGLUM08G11600, OGLUM08G11610, OGLUM08G11640, OGLUM08G11790, OGLUM08G11800, OGLUM08G11830, OGLUM08G11840, OGLUM08G11940, OGLUM08G11960, OGLUM08G12000, OGLUM08G12060, OGLUM08G12130, OGLUM08G12180, OGLUM08G12190, OGLUM08G12200,
OGLUM08G12340, OGLUM08G12370, OGLUM08G12410, OGLUM08G12620, OGLUM08G12760, OGLUM08G12820, OGLUM08G12920, OGLUM08G13000, OGLUM08G13020, OGLUM08G13110, OGLUM08G13220, OGLUM08G13240, OGLUM08G13250, OGLUM08G13320, OGLUM08G13330, OGLUM08G13350, OGLUM08G13700, OGLUM08G13730, OGLUM08G13820, OGLUM08G13890, OGLUM08G13940, OGLUM08G14020, OGLUM08G14040, OGLUM08G14130, OGLUM08G14170,
OGLUM08G14180, OGLUM08G14210, OGLUM08G14230, OGLUM08G14240, OGLUM08G14310, OGLUM08G14320, OGLUM08G14370, OGLUM08G14460, OGLUM08G14470, OGLUM08G14480, OGLUM08G14490, OGLUM08G14520, OGLUM08G14540, OGLUM08G14700, OGLUM08G14710, OGLUM08G14720, OGLUM08G14740, OGLUM08G14750, OGLUM08G14810, OGLUM08G14830, OGLUM08G14880, OGLUM08G14940, OGLUM08G14950, OGLUM08G14960, OGLUM08G14970,
OGLUM08G15070, OGLUM08G15080, OGLUM08G15170, OGLUM08G15210, OGLUM08G15220, OGLUM08G15270, OGLUM08G15350, OGLUM08G15390, OGLUM08G15420, OGLUM08G15480, OGLUM08G15500, OGLUM08G15510, OGLUM08G15520, OGLUM08G15530, OGLUM08G15550, OGLUM08G15570, OGLUM08G15590, OGLUM08G15600, OGLUM08G15610, OGLUM08G15670, OGLUM08G15730, OGLUM08G15740, OGLUM08G15760, OGLUM08G15780, OGLUM08G15830,
OGLUM08G15860, OGLUM08G15960, OGLUM08G15980, OGLUM08G15990, OGLUM08G16030, OGLUM08G16080, OGLUM08G16090, OGLUM08G16130, OGLUM08G16160, OGLUM08G16170, OGLUM08G16180, OGLUM08G16190, OGLUM08G16220, OGLUM08G16320, OGLUM08G16390, OGLUM08G16410, OGLUM08G16440, OGLUM08G16470, OGLUM08G16480, OGLUM08G16500, OGLUM08G16530, OGLUM08G16550, OGLUM08G16570, OGLUM08G16580, OGLUM08G16620,
OGLUM08G16660, OGLUM08G16750, OGLUM08G16810, OGLUM08G16820, OGLUM08G16830, OGLUM08G16880, OGLUM08G16910, OGLUM08G16950, OGLUM08G16960, OGLUM08G16990, OGLUM08G17070, OGLUM08G17130, OGLUM08G17260, OGLUM08G17290, OGLUM08G17320, OGLUM08G17330, OGLUM08G17340, OGLUM08G17350, OGLUM08G17470, OGLUM08G17500, OGLUM08G17510, OGLUM08G17540, OGLUM08G17550, OGLUM08G17560, OGLUM08G17600,
OGLUM08G17610, OGLUM08G17620, OGLUM08G17670, OGLUM08G17690, OGLUM08G17710, OGLUM08G17760, OGLUM08G17860, OGLUM08G17890, OGLUM08G17910, OGLUM08G17950, OGLUM08G17970, OGLUM08G17980, OGLUM08G18010, OGLUM08G18030, OGLUM08G18080, OGLUM08G18130, OGLUM08G18140, OGLUM08G18210, OGLUM08G18230, OGLUM08G18300, OGLUM08G18340, OGLUM08G18380, OGLUM08G18440, OGLUM08G18500, OGLUM08G18510,
OGLUM08G18520, OGLUM08G18540, OGLUM08G18580, OGLUM08G18630, OGLUM08G18650, OGLUM08G18660, OGLUM08G18670, OGLUM08G18720, OGLUM08G18730, OGLUM08G18750, OGLUM08G18790, OGLUM08G18800, OGLUM08G18810, OGLUM08G18850, OGLUM08G18880, OGLUM08G18960, OGLUM08G18980, OGLUM08G19000, OGLUM08G19020, OGLUM08G19030, OGLUM08G19100, OGLUM08G19250, OGLUM08G19310, OGLUM08G19360, OGLUM08G19420,
OGLUM08G19430, OGLUM08G19440, OGLUM08G19500, OGLUM08G19550, OGLUM08G19610, OGLUM08G19630, OGLUM08G19640, OGLUM08G19710, OGLUM08G19750, OGLUM08G19760, OGLUM08G19840, OGLUM08G19850, OGLUM08G19890, OGLUM08G19910, OGLUM08G20010, OGLUM08G20040, OGLUM08G20090, OGLUM08G20100, OGLUM08G20170, OGLUM08G20220, OGLUM08G20230, OGLUM08G20280, OGLUM08G20350, OGLUM08G20370, OGLUM08G20510,
OGLUM08G20540, OGLUM08G20620, OGLUM08G20630, OGLUM08G20840, OGLUM08G20940, OGLUM08G20970, OGLUM08G20990, OGLUM08G21020, OGLUM08G21050, OGLUM08G21080, OGLUM08G21110, OGLUM08G21130, OGLUM08G21170, OGLUM08G21260, OGLUM08G21290, OGLUM08G21300, OGLUM08G21320, OGLUM08G21340, OGLUM08G21350, OGLUM08G21360, OGLUM08G21420, OGLUM08G21430, OGLUM08G21440, OGLUM08G21530, OGLUM08G21550,
OGLUM08G21560, OGLUM08G21660, OGLUM08G21680, OGLUM08G21690, OGLUM08G21720, OGLUM08G21740, OGLUM08G21780, OGLUM08G21840, OGLUM08G21900, OGLUM08G21920, OGLUM08G21950, OGLUM08G21960, OGLUM08G21970, OGLUM08G22080, OGLUM08G22110, OGLUM08G22160, OGLUM08G22260, OGLUM08G22280, OGLUM08G22320, OGLUM08G22330, OGLUM08G22380, OGLUM08G22400, OGLUM08G22490, OGLUM08G22500, OGLUM08G22560,
OGLUM08G22590, OGLUM08G22650, OGLUM08G22690, OGLUM08G22720, OGLUM08G22750, OGLUM08G22790, OGLUM08G22850, OGLUM08G22860, OGLUM08G22900, OGLUM08G22910, OGLUM08G22920, OGLUM08G23040, OGLUM08G23050, OGLUM08G23060, OGLUM08G23070, OGLUM08G23200, OGLUM08G23210, OGLUM08G23220, OGLUM08G23290, OGLUM08G23330, OGLUM08G23340, OGLUM08G23390, OGLUM08G23430, OGLUM08G23490, OGLUM08G23510,
OGLUM08G23640, OGLUM08G23660, OGLUM08G23680, OGLUM08G23690, OGLUM08G23730, OGLUM08G23750, OGLUM08G23760, OGLUM08G23770, OGLUM08G23790, OGLUM08G23830, OGLUM08G23850, OGLUM08G23880, OGLUM08G23970, OGLUM08G23980, OGLUM08G24090, OGLUM08G24150, OGLUM08G24190, OGLUM08G24200, OGLUM08G24240, OGLUM08G24270, OGLUM08G24290, OGLUM08G24300, OGLUM08G24580, OGLUM08G24610, OGLUM08G24640,
OGLUM08G24660, OGLUM08G24740, OGLUM08G24760, OGLUM08G24770, OGLUM08G24810, OGLUM08G24820, OGLUM08G24840, OGLUM08G24930, OGLUM08G24960, OGLUM08G24980, OGLUM08G24990, OGLUM08G25000, OGLUM08G25100, OGLUM08G25110, OGLUM08G25150, OGLUM08G25190, OGLUM08G25250, OGLUM08G25360, OGLUM08G25370, OGLUM08G25400, OGLUM08G25410, OGLUM08G25440, OGLUM08G25480, OGLUM08G25500, OGLUM08G25510,
OGLUM08G25540, OGLUM08G25560, OGLUM09G00040, OGLUM09G00050, OGLUM09G00060, OGLUM09G00140, OGLUM09G00240, OGLUM09G00330, OGLUM09G00430, OGLUM09G00450, OGLUM09G00470, OGLUM09G00490, OGLUM09G00500, OGLUM09G00530, OGLUM09G00700, OGLUM09G00710, OGLUM09G00780, OGLUM09G00810, OGLUM09G00830, OGLUM09G00840, OGLUM09G00980, OGLUM09G01030, OGLUM09G01040, OGLUM09G01050, OGLUM09G01060,
OGLUM09G01070, OGLUM09G01240, OGLUM09G01260, OGLUM09G01280, OGLUM09G01300, OGLUM09G01330, OGLUM09G01430, OGLUM09G01520, OGLUM09G01580, OGLUM09G01780, OGLUM09G01830, OGLUM09G01840, OGLUM09G01850, OGLUM09G01860, OGLUM09G02050, OGLUM09G02080, OGLUM09G02090, OGLUM09G02100, OGLUM09G02400, OGLUM09G02480, OGLUM09G02500, OGLUM09G02580, OGLUM09G02640, OGLUM09G02690, OGLUM09G02700,
OGLUM09G02710, OGLUM09G02770, OGLUM09G02780, OGLUM09G02870, OGLUM09G02970, OGLUM09G03020, OGLUM09G03030, OGLUM09G03090, OGLUM09G03100, OGLUM09G03110, OGLUM09G03150, OGLUM09G03180, OGLUM09G03200, OGLUM09G03220, OGLUM09G03250, OGLUM09G03310, OGLUM09G03360, OGLUM09G03400, OGLUM09G03460, OGLUM09G03550, OGLUM09G03560, OGLUM09G03680, OGLUM09G03690, OGLUM09G03720, OGLUM09G03730,
OGLUM09G03750, OGLUM09G03760, OGLUM09G03780, OGLUM09G03790, OGLUM09G03820, OGLUM09G03840, OGLUM09G03850, OGLUM09G03860, OGLUM09G03890, OGLUM09G03930, OGLUM09G03940, OGLUM09G04050, OGLUM09G04080, OGLUM09G04090, OGLUM09G04100, OGLUM09G04110, OGLUM09G04170, OGLUM09G04280, OGLUM09G04300, OGLUM09G04330, OGLUM09G04340, OGLUM09G04370, OGLUM09G04380, OGLUM09G04390, OGLUM09G04530,
OGLUM09G04570, OGLUM09G04590, OGLUM09G04630, OGLUM09G04640, OGLUM09G04690, OGLUM09G04700, OGLUM09G04910, OGLUM09G04990, OGLUM09G05040, OGLUM09G05090, OGLUM09G05100, OGLUM09G05120, OGLUM09G05160, OGLUM09G05180, OGLUM09G05200, OGLUM09G05250, OGLUM09G05260, OGLUM09G05410, OGLUM09G05550, OGLUM09G05640, OGLUM09G05660, OGLUM09G05730, OGLUM09G05770, OGLUM09G05780, OGLUM09G05800,
OGLUM09G05920, OGLUM09G06010, OGLUM09G06030, OGLUM09G06040, OGLUM09G06060, OGLUM09G06200, OGLUM09G06210, OGLUM09G06250, OGLUM09G06260, OGLUM09G06270, OGLUM09G06370, OGLUM09G06400, OGLUM09G06590, OGLUM09G06610, OGLUM09G06690, OGLUM09G06700, OGLUM09G06710, OGLUM09G06720, OGLUM09G06740, OGLUM09G06770, OGLUM09G06780, OGLUM09G06800, OGLUM09G06940, OGLUM09G06950, OGLUM09G07150,
OGLUM09G07170, OGLUM09G07210, OGLUM09G07220, OGLUM09G07310, OGLUM09G07340, OGLUM09G07540, OGLUM09G07570, OGLUM09G07590, OGLUM09G07680, OGLUM09G07790, OGLUM09G07810, OGLUM09G07840, OGLUM09G07860, OGLUM09G07880, OGLUM09G07930, OGLUM09G08120, OGLUM09G08200, OGLUM09G08210, OGLUM09G08220, OGLUM09G08320, OGLUM09G08460, OGLUM09G08470, OGLUM09G08490, OGLUM09G08500, OGLUM09G08540,
OGLUM09G08550, OGLUM09G08560, OGLUM09G08590, OGLUM09G08610, OGLUM09G08640, OGLUM09G08660, OGLUM09G08680, OGLUM09G08700, OGLUM09G08710, OGLUM09G08780, OGLUM09G08810, OGLUM09G08830, OGLUM09G08880, OGLUM09G08910, OGLUM09G08930, OGLUM09G08970, OGLUM09G08990, OGLUM09G09060, OGLUM09G09090, OGLUM09G09100, OGLUM09G09130, OGLUM09G09180, OGLUM09G09190, OGLUM09G09230, OGLUM09G09250,
OGLUM09G09340, OGLUM09G09350, OGLUM09G09400, OGLUM09G09430, OGLUM09G09500, OGLUM09G09600, OGLUM09G09610, OGLUM09G09620, OGLUM09G09630, OGLUM09G09720, OGLUM09G09810, OGLUM09G09930, OGLUM09G09940, OGLUM09G09960, OGLUM09G09970, OGLUM09G10050, OGLUM09G10100, OGLUM09G10160, OGLUM09G10200, OGLUM09G10230, OGLUM09G10250, OGLUM09G10300, OGLUM09G10310, OGLUM09G10340, OGLUM09G10360,
OGLUM09G10470, OGLUM09G10490, OGLUM09G10500, OGLUM09G10520, OGLUM09G10580, OGLUM09G10590, OGLUM09G10600, OGLUM09G10640, OGLUM09G10680, OGLUM09G10690, OGLUM09G10710, OGLUM09G10750, OGLUM09G10780, OGLUM09G10840, OGLUM09G10850, OGLUM09G10900, OGLUM09G10950, OGLUM09G11110, OGLUM09G11120, OGLUM09G11220, OGLUM09G11230, OGLUM09G11270, OGLUM09G11290, OGLUM09G11370, OGLUM09G11410,
OGLUM09G11560, OGLUM09G11590, OGLUM09G11630, OGLUM09G11680, OGLUM09G11730, OGLUM09G11750, OGLUM09G11770, OGLUM09G11790, OGLUM09G11850, OGLUM09G11920, OGLUM09G11960, OGLUM09G11970, OGLUM09G11990, OGLUM09G12000, OGLUM09G12020, OGLUM09G12050, OGLUM09G12080, OGLUM09G12090, OGLUM09G12130, OGLUM09G12150, OGLUM09G12210, OGLUM09G12260, OGLUM09G12330, OGLUM09G12370, OGLUM09G12380

Regulon: OGLUM03G11430 targets
